Organism: Lotus japonicus
Source: MapMan bin assignment (MapMan store resource 543)

Acetolactate synthase complex (3):
lotjagi1g1v0338500, lotjagi4g1v0387300, lotjagi6g1v0333700

Reductoisomerase (1):
lotjagi3g1v0247900

Dehydratase (1):
lotjagi6g1v0297500

Valine/leucine/isoleucine aminotransferase (4):
lotjagi1g1v0364300, lotjagi1g1v0364500, lotjagi2g1v0412400, lotjagi4g1v0044400

Leucine (10):
lotjagi1g1v0613300, lotjagi3g1v0358800, lotjagi6g1v0010200, lotjagi5g1v0163200, lotjagi1g1v0613100, lotjagi6g1v0359500, lotjagi4g1v0389000, lotjagi1g1v0613400, lotjagi5g1v0362600, lotjagi3g1v0006000

MapMan bin: Amino acid metabolism > pyruvate group amino acid biosynthesis > pyruvate-derived amino acids
Identifier: 4.3.2
Parent bin: Amino acid metabolism > pyruvate group amino acid biosynthesis
Child terms with annotated genes: Amino acid metabolism > pyruvate group amino acid biosynthesis > pyruvate-derived amino acids > acetolactate synthase complex (3); Amino acid metabolism > pyruvate group amino acid biosynthesis > pyruvate-derived amino acids > ketol-acid reductoisomerase (1); Amino acid metabolism > pyruvate group amino acid biosynthesis > pyruvate-derived amino acids > dihydroxy-acid dehydratase (1); Amino acid metabolism > pyruvate group amino acid biosynthesis > pyruvate-derived amino acids > valine/leucine/isoleucine aminotransferase (4); Amino acid metabolism > pyruvate group amino acid biosynthesis > pyruvate-derived amino acids > leucine (10)
